Klebsiella pneumoniae ABFQB
===========================

Carbohydrate-active enzymes of this genome, by CAZy family (locus or protein name [GenBank protein]).
Taxonomy ID: 573
Lineage: cellular organisms; Bacteria; Pseudomonadati; Pseudomonadota; Gammaproteobacteria; Enterobacterales; Enterobacteriaceae; Klebsiella; complex; Klebsiella pneumoniae
Glycoside Hydrolases (GH) in 68 proteins; GlycosylTransferases (GT) in 49 proteins; Polysaccharide Lyases (PL) in 1 proteins; Carbohydrate Esterases (CE) in 5 proteins; Carbohydrate-Binding Modules (CBM) in 13 proteins

GH1 (8): WN11_06110 [QBI33425.1]; WN11_02310 [QBI32722.1]; WN11_04765 [QBI33172.1]; WN11_05625 [QBI33336.1]; WN11_24570 [QBI36808.1]; WN11_18585 [QBI35690.1]; WN11_03580 [QBI32958.1]; WN11_04675 [QBI33155.1]
GH2 (2): WN11_22620 (LacZ) [QBI36441.1]; WN11_21380 [QBI36202.1]
GH3 (2): WN11_20015 [QBI35948.1]; WN11_02270 [QBI32714.1]
GH4 (7): WN11_21315 [QBI36191.1]; WN11_23050 [QBI36521.1]; WN11_12825 [QBI37198.1]; WN11_09575 [QBI34069.1]; WN11_12110 [QBI34523.1]; WN11_09950 [QBI34139.1]; WN11_20925 [QBI36116.1]
GH5+CBM35 (1): WN11_04770 [QBI33173.1]
GH8 (2): WN11_08830 [QBI33932.1]; WN11_08870 [QBI33939.1]
GH13 (4): WN11_01185 [QBI32521.1]; WN11_09120 [QBI33985.1]; WN11_23900 [QBI36680.1]; WN11_12835 (TreC) [QBI34656.1]
GH18 (1): WN11_20755 [QBI36083.1]
GH23 (6): WN11_14030 [QBI37211.1]; WN11_11800 [QBI34466.1]; WN11_26945 [QBI37458.1]; WN11_00280 [QBI32356.1]; WN11_03875 [QBI33015.1]; WN11_06390 [QBI33479.1]
GH23+CBM50+CBM50 (1): WN11_15230 [QBI35078.1]
GH24 (2): WN11_01375 [QBI32556.1]; WN11_20520 [QBI36039.1]
GH31 (2): WN11_18615 [QBI35695.1]; WN11_09585 [QBI34071.1]
GH32 (2): WN11_05685 [QBI37147.1]; WN11_16785 [QBI35367.1]
GH36 (1): WN11_10545 [QBI34248.1]
GH37 (2): WN11_08765 (TreF) [QBI33919.1]; WN11_00270 (TreA) [QBI32354.1]
GH42 (2): WN11_16340 [QBI35284.1]; WN11_12645 [QBI34619.1]
GH43 (1): WN11_14650 [QBI34975.1]
GH43+CBM91 (2): WN11_06510 [QBI33497.1]; WN11_13330 [QBI34738.1]
GH53 (1): WN11_16335 [QBI35283.1]
GH77 (1): WN11_08330 [QBI33835.1]
GH78 (2): WN11_24175 [QBI36733.1]; WN11_23825 [QBI36665.1]
GH102 (1): WN11_05260 [QBI33266.1]
GH103 (1): WN11_04590 [QBI33139.1]
GH105 (1): WN11_00740 [QBI32439.1]
GH108 (1): WN11_01020 [QBI32493.1]
GH186 (2): WN11_19800 (MdoG) [QBI35908.1]; WN11_24480 (MdoD) [QBI36790.1]
GHnc (3): WN11_26820 [QBI37423.1]; WN11_09110 [QBI33983.1]; WN11_19970 [QBI37267.1]
GT1 (1): WN11_01660 [QBI32605.1]
GT2 (12): WN11_08645 [QBI33897.1]; WN11_09285 [QBI34017.1]; WN11_01960 [QBI32660.1]; WN11_08890 (BcsA) [QBI33943.1]; WN11_01870 [QBI32645.1]; WN11_12160 (PgaC) [QBI34532.1]; WN11_09360 [QBI34030.1]; WN11_01880 [QBI32647.1]; WN11_21410 [QBI36208.1]; WN11_08840 (BcsA) [QBI33933.1]; WN11_19805 [QBI35909.1]; WN11_09350 [QBI34028.1]
GT4 (4): WN11_09340 [QBI34026.1]; WN11_01875 [QBI32646.1]; WN11_19385 [QBI35834.1]; WN11_09345 [QBI34027.1]
GT4+GT2 (1): WN11_13310 [QBI34735.1]
GT5 (1): WN11_08385 [QBI33846.1]
GT9 (5): WN11_09310 [QBI34022.1]; WN11_09305 [QBI34021.1]; WN11_20655 [QBI36063.1]; WN11_09325 (fragment) [QBI37173.1]; WN11_09335 (RfaQ) [QBI34025.1]
GT19 (1): WN11_15075 [QBI35057.1]
GT20 (1): WN11_00755 [QBI32442.1]
GT26 (2): WN11_11035 [QBI34335.1]; WN11_01955 [QBI32659.1]
GT28 (1): WN11_14550 (MurG) [QBI34955.1]
GT30 (1): WN11_09355 [QBI34029.1]
GT32 (1): WN11_01965 [QBI32661.1]
GT35 (3): WN11_19440 [QBI35843.1]; WN11_08380 [QBI33845.1]; WN11_08335 [QBI33836.1]
GT51 (4): WN11_03705 [QBI32983.1]; WN11_08235 [QBI33817.1]; WN11_14915 (MrcB) [QBI35026.1]; WN11_07470 [QBI33678.1]
GT56 (1): WN11_11025 [QBI34333.1]
GT73 (1): WN11_09315 [QBI34023.1]
GT83 (1): WN11_08630 [QBI33894.1]
GT84+GH189+GH94 (1): WN11_13185 [QBI37203.1]
GT111+GT8 (1): WN11_01890 [QBI32649.1]
GT119 (2): WN11_14545 [QBI34954.1]; WN11_17625 [QBI35524.1]
GT120 (1): WN11_11030 [QBI34334.1]
GT121 (1): WN11_09320 [QBI37172.1]
PL22 (1): WN11_05710 [QBI33352.1]
CE4 (1): WN11_23600 [QBI36622.1]
CE4+GH153 (1): WN11_12165 (PgaB) [QBI37192.1]
CE8 (1): WN11_18275 [QBI35629.1]
CE9 (1): WN11_17800 [QBI35549.1]
CE11 (1): WN11_14580 (LpxC) [QBI34961.1]
CBM34+GH13 (1): WN11_15890 [QBI35197.1]
CBM41+CBM48+GH13 (1): WN11_14895 [QBI35023.1]
CBM48+GH13 (2): WN11_08400 [QBI33849.1]; WN11_08395 [QBI33848.1]
CBM50 (4): WN11_23225 [QBI36553.1]; WN11_06035 [QBI33410.1]; WN11_00650 [QBI32421.1]; WN11_04935 [QBI33204.1]